Organism: Glossina pallidipes. Proteins placed by automatic annotation (unreviewed entries).

Member: tRNA (guanine(46)-N(7))-methyltransferase (EC 2.1.1.33). Genes: GPAI022835 (A0A1A9ZRK7)
  guanosine(46) in tRNA + S-adenosyl-L-methionine = N(7)-methylguanosine(46) in tRNA + S-adenosyl-L-homocysteine [RHEA:42708]
Other members. Genes: GPAI015604 (A0A1A9ZIG0)

Pathway: N(7)-methylguanine-tRNA biosynthesis (trna modification) in Glossina pallidipes.
